Peptidoglycan recycling in Paenirhizobium daejeonense

Class: Cell wall biogenesis. Proteins placed by automatic annotation (unreviewed entries).

Member: anhydro-N-acetylmuramic acid kinase (EC 2.7.1.170). Genes: anmK (G6N76_05060, A0A6M1RW53)
  1,6-anhydro-N-acetyl-beta-muramate + ATP + H2O = N-acetyl-D-muramate 6-phosphate + ADP + H(+) [RHEA:24952]
